Organism: Sus scrofa

Ligands in cell-cell communication lists:
1. NPPA (Natriuretic peptides A): listed by ConnectomeDB2025; inferred from the human pair; PMID 1309330
2. NPPB (Natriuretic peptides B): listed by ConnectomeDB2025; inferred from the human pair; PMID 2570358
3. NPPC (C-type natriuretic peptide): listed by ConnectomeDB2025; inferred from the human pair; PMID 12709393, 1309330, 1672777, 19805384

Receptor: NPR2